RNA processing > ribonuclease activities > RNase P ribonuclease activities > protein-only RNase P
Ostreococcus lucimarinus, MapMan bin assignment (Mercator4 X4, Ensembl Plants 39)

Identifier: 16.5.1.1
Parent bin: RNA processing > ribonuclease activities > RNase P ribonuclease activities

Genes assigned to this bin (1):
- OSTLU_29136 (predicted protein)
